Methane metabolism in Vibrio halioticoli
Subsystem of 71388.4 (emmamglass/ProbioticsAndWomensHealth), a genome-scale metabolic model of Vibrio halioticoli. It holds 13 reactions and 14 genes.
The model file names no subsystems; reactions are grouped by the subsystem or pathway that their identifiers have in BiGG, VMH, KEGG or MetaCyc, so a group may be only a fragment of its pathway.
Identifiers like vbr:A6E01_11010 are KEGG genes, often of other species, which seem to stand in for this genome's matching genes.

1. Fructose-Bisphosphate Aldolase, Putative, EC 4.1.2.13
   Glyceraldehyde3-phosphate + Glycerone-phosphate <-> D-fructose-1,6-bisphosphate  (cytosol)
   Genes: vbr:A6E01_11010

2. Fructose-1,6-Bisphosphatase, Putative / D-Fructose-1,6-Bisphosphate 1-Phosphohydrolase, Putative / Fbpase, Putative, EC 3.1.3.11
   H2O + D-fructose-1,6-bisphosphate <-> D-fructose-6-phosphate + Phosphate  (cytosol)
   Genes: vbr:A6E01_01475 or vbr:A6E01_12105

3. Phosphofructokinase, EC 2.7.1.11
   ATP + D-fructose-6-phosphate <-> ADP + H+ + D-fructose-1,6-bisphosphate  (cytosol)
   Genes: vbr:A6E01_12125

4. rxn07849, EC 1.2.99.5
   Formylmethanofuran + H2O <-> Methanofuran + Formate  (cytosol)
   Genes: afg:AFULGI_00004370

5. S-FORMYLGLUTATHIONE-HYDROLASE-RXN, EC 3.1.2.12
   S-Formylglutathione + H2O <-> GSH + Formate + H+  (cytosol)
   Genes: vbr:A6E01_09970

6. Formate dehydrogenase (NADP+), EC 1.17.1.10, 1.2.1.43
   NADP + Formate -> NADPH + CO2  (cytosol)
   Genes: dal:Dalk_2596

7. carbon-monoxide,water:ferredoxin oxidoreductase, EC 1.2.7.4
   CO2 + 3 H+ + Reducedferredoxin <-> CO + H2O + Oxidizedferredoxin  (cytosol)
   Genes: kcr:Kcr_0761 or mvn:Mevan_0811

8. (2S)-Lactyl-2-Diphospho-5'-Guanosine:7,8-Didemethyl-8-Hydroxy-5-Deazariboflavin Lactylphosphotransferase, EC 2.7.8.28
   7,8-didemethyl-8-hydroxy-5-deazariboflavin + lactyl-(2)-diphospho-(5')-guanosine -> 10-[(2S,3S,4R)-5-{[(1S)-1-carboxylatoethyl phosphonato]oxy}-2,3,4-trihydroxypentyl]-8-hydroxy- 2,4-dioxo-2H,3H,4H,10H-pyrimido[4,5-b]quinolin-3-ide + H+ + GMP  (cytosol)
   Genes: gah:GAH_01892

9. L-glutamate:coenzyme F420-0 ligase (GDP-forming), EC 6.3.2.31
   L-Glutamate + GTP + 10-[(2S,3S,4R)-5-{[(1S)-1-carboxylatoethyl phosphonato]oxy}-2,3,4-trihydroxypentyl]-8-hydroxy- 2,4-dioxo-2H,3H,4H,10H-pyrimido[4,5-b]quinolin-3-ide -> Coenzyme F420-1 + Phosphate + GDP + H+  (cytosol)
   Genes: ttr:Tter_1856

10. L-glutamate:coenzyme F420-1 ligase (GDP-forming), EC 6.3.2.34
   Coenzyme F420-1 + L-Glutamate + GTP -> Phosphate + GDP + H+ + Coenzyme F420  (cytosol)
   Genes: ttr:Tter_1856

11. Hydrogen:Coenzyme F420 Oxidoreductase, EC 1.12.98.1
   Coenzyme F420 + H+ + H2 <-> Reduced coenzyme F420  (cytosol)
   Genes: dly:Dehly_0725

12. RXN-2962, EC 1.-.-.-, 1.1.1.284
   S-(Hydroxymethyl)glutathione + NAD <-> NADH + H+ + S-Formylglutathione  (cytosol)
   Genes: vbr:A6E01_09965

13. 5,10-methylenetetrahydromethanopterin:glycine hydroxymethyltransferase, EC 2.1.2.-, 2.1.2.1
   H4MPT + L-Serine <-> 5,10-Methylenetetrahydromethanopterin + H2O + Glycine  (cytosol)
   Genes: vfi:VF_0695

Genes: vbr:A6E01_11010, afg:AFULGI_00004370, dly:Dehly_0725, vbr:A6E01_09970, vbr:A6E01_01475, vbr:A6E01_12105, dal:Dalk_2596, kcr:Kcr_0761, mvn:Mevan_0811, gah:GAH_01892, vbr:A6E01_09965, vfi:VF_0695, vbr:A6E01_12125, ttr:Tter_1856